MapMan bin: Chromatin organisation > DNA methylation > ROS1-mediated DNA demethylation > ROS1-recruitment complex > component IDM2/IDM3
Species: Schrenkiella parvula
Database: MapMan bin assignment (PLAZA 5.0)
Identifier: 12.5.3.2.3
Parent bin: Chromatin organisation > DNA methylation > ROS1-mediated DNA demethylation > ROS1-recruitment complex

Genes assigned to this bin (2):
- SpUn0002_0620
- Sp1g18570
